Organism: Marixanthomonas SCSIO 43207, genome GCF_019904255.1 (Bacteroidota); 5 of 12 orthologous groups of one pathway present.

- RlmF, 23S rRNA A1618 N6-methylase RlmF (COG3129; EC 2.1.1.181): INR76_RS10685 (WP_223107959.1, 285 aa)
  adenosine(1618) in 23S rRNA + S-adenosyl-L-methionine = N(6)-methyladenosine(1618) in 23S rRNA + S-adenosyl-L-homocysteine + H(+)
- RlmH, 23S rRNA pseudoU1915 N3-methylase RlmH (COG1576; EC 2.1.1.177): INR76_RS10115 (WP_223107813.1, 157 aa)
  pseudouridine(1915) in 23S rRNA + S-adenosyl-L-methionine = N(3)-methylpseudouridine(1915) in 23S rRNA + S-adenosyl-L-homocysteine + H(+)
- RlmL, 23S rRNA G2445 N2-methylase RlmL (COG0116; EC 2.1.1.173): INR76_RS12255 (WP_223108254.1, 385 aa)
  guanosine(2445) in 23S rRNA + S-adenosyl-L-methionine = N(2)-methylguanosine(2445) in 23S rRNA + S-adenosyl-L-homocysteine + H(+)
- RlmN, 23S rRNA A2503 and tRNA A37 adenine C2-methylase RlmN (COG0820; EC 2.1.1.192): INR76_RS01680 (WP_223108939.1, 346 aa)
  (1) adenosine(2503) in 23S rRNA + 2 reduced [2Fe-2S]-[ferredoxin] + 2 S-adenosyl-L-methionine = 2-methyladenosine(2503) in 23S rRNA + 5'-deoxyadenosine + L-methionine + 2 oxidized [2Fe-2S]-[ferredoxin] + S-adenosyl-L-homocysteine. (2) adenosine(37) in tRNA + 2 reduced [2Fe-2S]-[ferredoxin] + 2 S-adenosyl-L-methionine = 2-methyladenosine(37) in tRNA + 5'-deoxyadenosine + L-methionine + 2 oxidized [2Fe-2S]-[ferredoxin] + S-adenosyl-L-homocysteine
- RluA, 23S rRNA- or tRNA-specific pseudouridine synthase RluA (COG0564; EC 5.4.99.28;EC 5.4.99.29): INR76_RS01035 (WP_255592735.1, 349 aa), INR76_RS09580 (WP_223107689.1, 233 aa), INR76_RS11265 (WP_255592604.1, 299 aa)
  uridine(32) in tRNA = pseudouridine(32) in tRNA; uridine(746) in 23S rRNA = pseudouridine(746) in 23S rRNA
Not found in this genome: RlmE (COG0293), RlmJ (COG2961), RlmK (COG1092), RlmM (COG2933), RlhA (COG0826), MrnC (COG1939), YhaM (COG3481)

Pathway or system: 23S rRNA modification.
